Organism: Loxia leucoptera. Proteins placed by automatic annotation (unreviewed entries).

Sub-pathway: dimethylallyl diphosphate from isopentenyl diphosphate
Step 1 of 1: isopentenyl-diphosphate Delta-isomerase (EC 5.3.3.2). Genes: Idi1 (LOXLEU_R12843, A0A7K9GHN5)
  isopentenyl diphosphate = dimethylallyl diphosphate [RHEA:23284]

Pathway: dimethylallyl diphosphate biosynthesis (isoprenoid biosynthesis) in Loxia leucoptera.
